# Nucleotide excision repair - Roseimaritima multifibrata
KEGG pathway rml03420
Organism: Roseimaritima multifibrata (Prokaryotes > Bacteria > Planctomycetota > Roseimaritima)
The steps and any description are KEGG's general ones. This genome's genes are matched to them by orthology.
Class: Genetic Information Processing > Replication and repair

Genes
* mfd (FF011L_17620): Transcription-repair-coupling factor [K03723; EC 5.6.2.4]
* uvrA_4 (FF011L_39190): UvrABC system protein A [K03701]
* uvrA_1 (FF011L_14500): UvrABC system protein A [K03701]
* uvrA_3 (FF011L_29700): UvrABC system protein A [K03701]
* uvrB (FF011L_42130): UvrABC system protein B [K03702]
* uvrC_2 (FF011L_54840): UvrABC system protein C [K03703]
* uvrC_1 (FF011L_16470): UvrABC system protein C [K03703]
* pcrA_2 (FF011L_40450): ATP-dependent DNA helicase PcrA [K03657; EC 5.6.2.4]
* polA (FF011L_23720): DNA polymerase I [K02335; EC 2.7.7.7]
* ligA (FF011L_03730): DNA ligase [K01972; EC 6.5.1.2]
